XMP biosynthesis via salvage pathway in Sulfitobacter donghicola DSW-25 = KCTC 12864 = JCM 14565

Class: Purine metabolism. Proteins placed by automatic annotation (unreviewed entries).

Sub-pathway: XMP from xanthine
Step 1 of 1: xanthine phosphoribosyltransferase (EC 2.4.2.22); hypoxanthine phosphoribosyltransferase (EC 2.4.2.8). Genes: gpt (DSW25_10920, A0A073IID6)
  XMP + diphosphate = xanthine + 5-phospho-alpha-D-ribose 1-diphosphate [RHEA:10800]
  GMP + diphosphate = guanine + 5-phospho-alpha-D-ribose 1-diphosphate [RHEA:25424]
  IMP + diphosphate = hypoxanthine + 5-phospho-alpha-D-ribose 1-diphosphate [RHEA:17973]
